Protein biosynthesis > ribosome biogenesis > large ribosomal subunit (LSU) > LSU proteome > component uL1
Glycine max, MapMan bin assignment (MapMan store resource 533)

Identifier: 17.1.2.1.1
Parent bin: Protein biosynthesis > ribosome biogenesis > large ribosomal subunit (LSU) > LSU proteome

Genes assigned to this bin (4):
- LOC100305550 (uncharacterized LOC100305550)
- LOC100499715 (uncharacterized LOC100499715)
- LOC100527698 (60S ribosomal protein L10a)
- LOC100808580 (60S ribosomal protein L10a)
